Organism: Zobellia amurskyensis. Proteins placed by automatic annotation (unreviewed entries).

Member: 3-hydroxyacyl-CoA dehydrogenase (EC 1.1.1.35). Genes: D9O36_18280 (A0A7X3D312)
  a (3S)-3-hydroxyacyl-CoA + NAD(+) = a 3-oxoacyl-CoA + NADH + H(+) [RHEA:22432]

Pathway: fatty acid beta-oxidation (lipid metabolism) in Zobellia amurskyensis.
